# Chromatin organisation > post-translational histone modification > histone deacetylation

Organism: Physcomitrium patens
Source: MapMan bin assignment (PLAZA 5.0)

Chromatin organisation > post-translational histone modification > histone deacetylation > HD1 histone deacetylase family (37):
- LOC112288212 (uncharacterized LOC112288212)
- LOC112289604 (uncharacterized LOC112289604)
- LOC112291084 (histone deacetylase complex subunit SAP18)
- LOC112293682 (histone deacetylase 2)
- LOC112276683 (paired amphipathic helix protein Sin3-like 4)
- LOC112272980 (uncharacterized LOC112272980)
- LOC112291062 (uncharacterized LOC112291062)
- LOC112273550 (uncharacterized LOC112273550)
- LOC112285299 (uncharacterized LOC112285299)
- LOC112281923 (uncharacterized LOC112281923)
- LOC112276980 (uncharacterized LOC112276980)
- LOC112285754 (uncharacterized LOC112285754)
- LOC112279805 (histone deacetylase 19)
- LOC112287947 (histone deacetylase 15)
- LOC112290164 (histone deacetylase 8)
- LOC112289670 (uncharacterized LOC112289670)
- Pp3c11_8780
- LOC112285800 (paired amphipathic helix protein Sin3-like 4)
- LOC112279248 (uncharacterized LOC112279248)
- LOC112290844 (histone deacetylase 19)
- LOC112280701 (histone deacetylase 15)
- LOC112283660 (histone deacetylase 2)
- Pp3c21_17500
- Pp3c24_16180
- LOC112285370 (paired amphipathic helix protein Sin3-like 3)
- LOC112283954 (histone deacetylase 9)
- Pp3c4_7100
- LOC112286984 (uncharacterized LOC112286984)
- Pp3c3_32800
- LOC112275670 (uncharacterized LOC112275670)
- LOC112292537 (uncharacterized LOC112292537)
- LOC112285756 (paired amphipathic helix protein Sin3-like 4)
- LOC112284485 (uncharacterized LOC112284485)
- LOC112285882 (uncharacterized LOC112285882)
- LOC112290553 (WD40 repeat-containing protein HOS15)
- LOC112291695 (histone deacetylase 5)
- LOC112276718 (paired amphipathic helix protein Sin3-like 3)

Chromatin organisation > post-translational histone modification > histone deacetylation > HD2 histone deacetylase (3):
- LOC112279041 (uncharacterized LOC112279041)
- LOC112279066 (histone deacetylase HDT1)
- LOC112288814 (uncharacterized LOC112288814)

Chromatin organisation > post-translational histone modification > histone deacetylation > SIRTUIN histone deacetylase (3):
LOC112279451, LOC112293482, LOC112272784

Identifier: 12.3.2
Parent bin: Chromatin organisation > post-translational histone modification
Child terms with annotated genes: Chromatin organisation > post-translational histone modification > histone deacetylation > HD1 histone deacetylase family (37); Chromatin organisation > post-translational histone modification > histone deacetylation > HD2 histone deacetylase (3); Chromatin organisation > post-translational histone modification > histone deacetylation > SIRTUIN histone deacetylase (3)
